One subsystem of AGORA2 Veillonella atypica ACS 134 V Col7a, a genome-scale metabolic model of Veillonella atypica ACS 134 V Col7a, version 2.01: 149 reactions and 112 genes.

1. Demand for ATP, Cytosolic
   ATP + H2O → ADP + H+ + phosphate  (cytosol)

2. DNA replication
   → DNA replication  (cytosol)
   Genes: (WP_005380682.1 or HMPREF9684_RS05385) and (HMPREF9684_RS04290 or WP_005380316.1) and (HMPREF9684_RS01155 or WP_005375920.1) and unknown genes and HMPREF9684_RS06300 and (WP_005379377.1 or HMPREF9684_RS00930) and HMPREF9684_RS09745 and unknown gene and (WP_005379878.1 or HMPREF9684_RS02965) and (HMPREF9684_RS02915 or HMPREF9684_RS00825) and HMPREF9684_RS03110 and HMPREF9684_RS07750 and unknown gene and HMPREF9684_RS01955 and HMPREF9684_RS01150 and HMPREF9684_RS07755 and unknown gene and HMPREF9684_RS01740 and HMPREF9684_RS03105 and unknown genes and HMPREF9684_RS00975

3. Protein biosynthesis
   → Protein biosynthesis  (cytosol)
   Genes: HMPREF9684_RS03195 and HMPREF9684_RS00205 and HMPREF9684_RS08900 and HMPREF9684_RS08950 and HMPREF9684_RS08935 and HMPREF9684_RS09025 and HMPREF9684_RS01415 and HMPREF9684_RS06240 and HMPREF9684_RS05510 and HMPREF9684_RS03010 and unknown gene and HMPREF9684_RS05860 and HMPREF9684_RS09030 and HMPREF9684_RS00145 and HMPREF9684_RS03185 and HMPREF9684_RS08990 and HMPREF9684_RS06570 and (HMPREF9684_RS00985 or WP_005379394.1) and unknown gene and HMPREF9684_RS01160 and HMPREF9684_RS06765 and HMPREF9684_RS01025 and HMPREF9684_RS05290 and HMPREF9684_RS09000 and HMPREF9684_RS08955 and HMPREF9684_RS03100 and HMPREF9684_RS08945 and HMPREF9684_RS02995 and HMPREF9684_RS02945 and HMPREF9684_RS05535 and HMPREF9684_RS03090 and HMPREF9684_RS09020 and (WP_005379831.1 or HMPREF9684_RS02580) and HMPREF9684_RS08905 and HMPREF9684_RS00365 and HMPREF9684_RS05530 and HMPREF9684_RS02845 and HMPREF9684_RS05280 and HMPREF9684_RS08980 and HMPREF9684_RS02620 and HMPREF9684_RS02815 and HMPREF9684_RS01950 and HMPREF9684_RS05465 and HMPREF9684_RS05105 and HMPREF9684_RS03005 and HMPREF9684_RS00200 and HMPREF9684_RS08885 and HMPREF9684_RS08975 and HMPREF9684_RS05330 and HMPREF9684_RS07820 and HMPREF9684_RS05325 and HMPREF9684_RS08940 and HMPREF9684_RS02200 and HMPREF9684_RS08995 and HMPREF9684_RS09015 and HMPREF9684_RS00180 and HMPREF9684_RS09050 and HMPREF9684_RS02120 and HMPREF9684_RS09045 and HMPREF9684_RS08960 and HMPREF9684_RS09185 and HMPREF9684_RS09010 and HMPREF9684_RS09005 and HMPREF9684_RS08895 and HMPREF9684_RS03095 and HMPREF9684_RS07825 and HMPREF9684_RS08930 and HMPREF9684_RS02835 and HMPREF9684_RS02640 and HMPREF9684_RS08970 and HMPREF9684_RS01960 and HMPREF9684_RS02840 and HMPREF9684_RS06650 and HMPREF9684_RS08985 and HMPREF9684_RS08430 and HMPREF9684_RS08965 and HMPREF9684_RS06970

4. RNA transcription
   → RNA transcription  (cytosol)
   Genes: HMPREF9684_RS06680 and (HMPREF9684_RS05390 or WP_005376359.1) and (HMPREF9684_RS01165 or rnpA) and HMPREF9684_RS08890 and HMPREF9684_RS09060 and HMPREF9684_RS09065 and (WP_005379845.1 or HMPREF9684_RS02745) and unknown genes and (WP_039926973.1 or HMPREF9684_RS06290) and HMPREF9684_RS09165 and unknown genes

Boundary reactions, cytosol, leaves the system: 4-Hydroxy-benzyl alcohol; 5-deoxyribose; S-Adenosyl-4-methylthio-2-oxobutanoate; Sodium; Biotin; 5-Deoxyadenosine.

Boundary reactions, extracellular space, both ways: 4-Amino-5-hydroxymethyl-2-methylpyrimidine; 7-Aminoclonazepam; chenodeoxycholate; L-cysteate(1-); Acetate; N-acetyl-D-glucosamine; Adenosylcobalamin; 2-Oxoglutarate; D-alanine; L-alanine; L-alanyl-L-aspartate; L-alanyl-L-glutamine; L-alanyl-L-glutamate; L-alanylglycine; L-alanyl-L-histidine; L-alanyl-L-leucine; L-alanyl-L-threonine; 7-Amino Nitrozepam; Arbutin; L-asparagine; L-aspartate; Biotin; butanesulfonate; benzoate; Benzamide; calcium(2+); Cob(I)alamin; Cob(II)alamin; Cadmium; L-cysteinylglycine; Chloramphenicol; Cholate; Citrate; Chloride; Carbon dioxide; Co2+; Cu2+; Clonazepam; deoxycholic acid; Gemcitabine; 2,2-Difluorodeoxyuridine; glycochenodeoxycholate; 2-deoxy-D-ribose; ethanesulfonate; Fe2+; Fe3+; Folate; Formate; D-Fructose; Fumarate; galactitol; D-Glucosamine; glycolaldehyde; glycocholate; D-glucose; L-glutamine; L-glutamate; Glycine; Glycyl-L-asparagine; Glycyl-L-aspartate; Gly-Cys; Glycyl-L-glutamine; Glycyl-L-glutamate; Glycylleucine; Glycyl-L-methionine; Glycylphenylalanine; Glycylproline; Glycyl-L-tyrosine; proton; Hydrogen; Water; Hydrogen sulfide; hexanesulfonate; Hg2+; Hypoxanthine; L-isoleucine; Isethionic acid; potassium; D-lactate; L-lactate; L-leucine; L-lysine; L-malate; Maltose; D-Mannose; D-Methionine; L-methionine; L-methionyl-L-alanine; L-methionine-R-sulfoxide; L-Methionine Sulfoxide; magnesium; Mn2+; D-Mannitol; 3-(n-Morpholino)Propanesulfonic Acid; methanesulfonate; Sodium; Nicotinate; Nitrosochloramphenicol; Ammonium; Nitrite; Nitrate; Nitrazepam, Benzalin, Neozepam; O2; Oxaloacetate; Ornithine; Lead; p-Cresol; Protoheme; hydrogenphosphate; Pimelate; (R)-Pantothenate; Propionate; Diphosphate; L-proline; Putrescine; Pyridoxine; Pyruvate; D-ribose; Salicin; D-glucitol; D-serine; L-serine; sulfate; Spermidine; Succinate; Sucrose; sulfoacetate; Taurine; taurocholate; taurochenodeoxycholate; Taurodeoxycholic acid; Thiamin; Trehalose; uracil; L-valine; Zinc.

Boundary reactions, cytosol, both ways: Produced biomass; Peptidoglycan polymer (n-1 subunits); Sulfur.

Subsystem: Exchange/demand reaction